# Multi-process regulation > Programmed Cell Death (PCD) system > CPR5-CKI signalling pathway

Organism: Beta vulgaris
Source: MapMan bin assignment (PLAZA 5.0)

Multi-process regulation > Programmed Cell Death (PCD) system > CPR5-CKI signalling pathway > regulatory nucleoporin (CPR5) (1):
EL10Ac6g14744

Identifier: 27.2.9
Parent bin: Multi-process regulation > Programmed Cell Death (PCD) system
Child terms with annotated genes: Multi-process regulation > Programmed Cell Death (PCD) system > CPR5-CKI signalling pathway > regulatory nucleoporin (CPR5) (1)
